Path2Models BMID000000141488: Nicotinate and nicotinamide metabolism
Organism: Brucella ovis (strain ATCC 25840 / 63/290 / NCTC 10512)
19 reactions and 22 genes.
The model assigns no subsystems; reactions are grouped by the KEGG pathway of their KEGG reaction, so a group may be only a fragment of its pathway. Arrows are two-way because the pipeline did not curate directions.

1. L-aspartate:oxygen oxidoreductase, EC 1.4.3.16
   H(+) + hydrogen peroxide + Iminoaspartate <-> dioxygen + L-aspartate(1-)  (intracellular)
   Genes: MetaCyc_GH2V_1827_MONOMER

2. glycerone phosphate:iminosuccinate alkyltransferase (cyclizing), EC 2.5.1.72
   Iminoaspartate + glycerone phosphate <-> 2 H2O + quinolinate(2-) + phosphate  (intracellular)

3. Nicotinate-nucleotide:pyrophosphate phosphoribosyltransferase (carboxylating), EC 2.4.2.19
   2 H(+) + 5-phosphoribosyl diphosphate + quinolinate(2-) <-> diphosphate(3-) + CO(2) + nicotinate beta-D-ribonucleotide  (intracellular)

4. Deamino-NAD+ nucleotidohydrolase, EC 3.6.1.22, 3.6.1.9
   H2O + deamido-NAD(2-) <-> 2 H(+) + AMP + nicotinate beta-D-ribonucleotide  (intracellular)
   Genes: nudC

5. Nicotinate D-ribonucleotide phosphohydrolase, EC 3.1.3.5
   nicotinate beta-D-ribonucleotide + H2O <-> beta-D-ribosylnicotinate + phosphate  (intracellular)
   Genes: surE

6. ATP:nicotinamide-nucleotide adenylyltransferase, EC 2.7.7.1, 2.7.7.18
   H(+) + nicotinate beta-D-ribonucleotide + ATP <-> diphosphate(3-) + deamido-NAD(2-)  (intracellular)
   Genes: BOV_RS08710 or MetaCyc_GH2V_1773_MONOMER

7. deamido-NAD+:ammonia ligase (AMP-forming), EC 6.3.1.5, 6.3.5.1
   H(+) + diphosphate(3-) + AMP + NAD(+) <-> NH4(+) + ATP + deamido-NAD(2-)  (intracellular)
   Genes: BOV_RS04865 or MetaCyc_GH2V_980_MONOMER

8. Deamido-NAD+:L-glutamine amido-ligase (AMP-forming), EC 6.3.1.5, 6.3.5.1
   H2O + ATP + deamido-NAD(2-) + L-glutamine zwitterion <-> H(+) + diphosphate(3-) + AMP + NAD(+) + L-glutamate  (intracellular)
   Genes: BOV_RS04865 or MetaCyc_GH2V_980_MONOMER

9. NAD+ phosphohydrolase, EC 3.6.1.22, 3.6.1.9, 6.5.1.2
   H2O + NAD(+) <-> 2 H(+) + AMP + beta-nicotinamide D-ribonucleotide  (intracellular)
   Genes: nudC or MetaCyc_GH2V_35_MONOMER

10. ATP:nicotinamide-nucleotide adenylyltransferase, EC 2.7.7.1, 2.7.7.18
   H(+) + ATP + beta-nicotinamide D-ribonucleotide <-> diphosphate(3-) + NAD(+)  (intracellular)
   Genes: BOV_RS08710

11. ATP:NAD+ 2'-phosphotransferase, EC 2.7.1.23
   H(+) + NADP(+) + ADP <-> ATP + NAD(+)  (intracellular)
   Genes: BOV_RS04625 or BOV_RS14960 or BOV_RS14965 or BOV_RS14970 or MetaCyc_GH2V_931_MONOMER

12. NADPH:NAD+ oxidoreductase, EC 1.6.1.1, 1.6.1.2
   NADPH + NAD(+) <-> NADH(2-) + NADP(+)  (intracellular)
   Genes: BOV_RS14960 or BOV_RS14965 or BOV_RS14970 or BOV_RS04625 or MetaCyc_GH2V_3005_MONOMER or MetaCyc_GH2V_3006_MONOMER or MetaCyc_GH2V_3007_MONOMER

13. NAD nucleosidase, mitochondrial, EC 3.2.2.5, 3.2.2.6, 3.5.1.-
   H2O + NAD(+) <-> H(+) + nicotinamide + ADP-D-ribose  (intracellular)

14. Nicotinamide amidohydrolase, EC 3.5.1.19
   H2O + nicotinamide <-> NH4(+) + nicotinate  (intracellular)
   Genes: pncA or MetaCyc_GH2V_1418_MONOMER

15. Nicotinate D-ribonucleotide:diphosphate phosphoribosyltransferase, EC 2.4.2.11
   H(+) + nicotinate + 5-phosphoribosyl diphosphate <-> diphosphate(3-) + nicotinate beta-D-ribonucleotide  (intracellular)
   Genes: pncB or MetaCyc_GH2V_108_MONOMER

16. Nicotinamide-D-ribonucleotide amidohydrolase, EC 3.5.1.42
   H2O + beta-nicotinamide D-ribonucleotide <-> NH4(+) + nicotinate beta-D-ribonucleotide  (intracellular)
   Genes: MetaCyc_GH2V_1078_MONOMER

17. N-ribosylnicotinamide ribohydrolase, EC 3.2.2.1, 3.2.2.3
   H(+) + nicotinamide + beta-D-ribose <-> beta-nicotinamide D-riboside + H2O  (intracellular)
   Genes: BOV_RS10365

18. Nicotinamide ribonucleotide phosphohydrolase, EC 3.1.3.5
   H2O + beta-nicotinamide D-ribonucleotide <-> beta-nicotinamide D-riboside + phosphate  (intracellular)
   Genes: surE

19. Nicotinamide D-ribonucleotide phosphoribohydrolase, EC 3.2.2.14
   H2O + beta-nicotinamide D-ribonucleotide <-> H(+) + nicotinamide + D-ribose 5-phosphate  (intracellular)